Pathway: Efferocytosis - Hahella sp. KA22
KEGG pathway hahe04148
Organism: Hahella sp. KA22 (Prokaryotes > Bacteria > other Gammaproteobacteria > Hahella)
Derived from the reference map by orthology, which does not show that the pathway is active here.
Only part of this genome's gene assignments is listed here.
Class: Cellular Processes > Transport and catabolism

## Genes
  petA (ENC22_04465): ubiquinol-cytochrome c reductase iron-sulfur subunit [K00411; EC 7.1.1.8]
